One subsystem of AGORA2 Aerococcus viridans LL1, a genome-scale metabolic model of Aerococcus viridans LL1, version 2.01: 11 reactions and 13 genes.

1. ATP:1D-Myo-Inositol-1, 3, 4, 6-Tetrakisphosphate 5-Phosphotransferase, EC 2.7.1.140
   ATP + myo-inositol 1,3,4,6-tetrakisphosphate(8-) => ADP + H+ + myo-inositol 1,3,4,5,6-pentakisphosphate(10-)  (cytosol)
   Genes: WP_016897233.1 or Y15_RS0104720
   Rhea 12720; KEGG R03478

2. myo-Inositol-hexakisphosphate 6-phosphohydrolase
   H2O + myo-inositol hexakisphosphate(12-) <=> myo-inositol 1,3,4,5,6-pentakisphosphate(10-) + phosphate  (cytosol)
   Genes: Y15_RS0107405

3. Myo-Inositol 1-Phosphatase, EC 3.1.3.25
   H2O + 1D-myo-inositol 1-phosphate(2-) => myo-inositol + phosphate  (cytosol)
   Genes: Y15_RS0101970
   Rhea 27673; KEGG R01185; MetaNetX MNXR101570

4. inositol 2 dehydrogenase, EC 1.1.1.18
   myo-inositol + NAD+ => 2-Inosose + H+ + NADH  (cytosol)
   Genes: (Y15_RS0109120 or Y15_RS0109270) or (WP_016898033.1 or WP_016898030.1)
   MetaNetX MNXR3109

5. 2-Inosose dehydratase, EC 4.2.1.44
   2-Inosose => D-2,3-Diketo 4-deoxy-epi-inositol + H2O  (cytosol)
   Genes: Y15_RS0109115
   MetaNetX MNXR73960

6. D-2,3-Diketo 4-deoxy-epi-inositol dehydratase, EC 3.7.1
   D-2,3-Diketo 4-deoxy-epi-inositol + H2O => 2-deoxy-5-keto-D-gluconic acid + H+  (cytosol)
   Genes: Y15_RS0109080
   MetaNetX MNXR87216

7. 5-deoxy-glucuronate isomerase (EC 5.3.1.-), EC 5.3.1.30
   5-Deoxy glucuronic acid <=> 2-deoxy-5-keto-D-gluconic acid  (cytosol)
   Genes: Y15_RS0109090 or WP_016898027.1
   MetaNetX MNXR18179

8. 2-Deoxy-5-Keto-D-gluconate kinase, EC 2.7.1.92
   ATP + 2-deoxy-5-keto-D-gluconic acid => ADP + 6-phosphonato-5-dehydro-2-deoxy-D-gluconate(3-) + H+  (cytosol)
   Genes: (Y15_RS0109090 or WP_016898027.1) and Y15_RS0109085
   MetaNetX MNXR8291

9. D-2,3-Dikety 4-deoxy-epi-inisitol dehydratase, EC 3.7.1.22
   D-2,3-Diketo 4-deoxy-epi-inositol + H2O => 5-Deoxy glucuronic acid + H+  (cytosol)
   Genes: Y15_RS0109080
   MetaNetX MNXR75503

10. Myo-Inositol 3-Phosphatase, EC 3.1.3.25
   H2O + 1D-myo-inositol 3-phosphate(2-) => myo-inositol + phosphate  (cytosol)
   Genes: Y15_RS0101970
   Rhea 30742; KEGG R01187; MetaNetX MNXR101574

11. Myo-Inositol 4-Phosphatase, EC 3.1.3.25
   H2O + 1D-myo-inositol 4-phosphate(2-) => myo-inositol + phosphate  (cytosol)
   Genes: Y15_RS0101970
   Rhea 30738; KEGG R01186; MetaNetX MNXR101579

Genes: Y15_RS0109115, Y15_RS0109090, WP_016898027.1, Y15_RS0109085, Y15_RS0109080, WP_016897233.1, Y15_RS0104720, Y15_RS0109120, Y15_RS0109270, WP_016898033.1, WP_016898030.1, Y15_RS0101970, Y15_RS0107405

Subsystem: Inositol phosphate metabolism